Ectoine biosynthesis in Actinokineospora terrae

Class: Amine and polyamine biosynthesis. Proteins placed by automatic annotation (unreviewed entries).

Sub-pathway: L-ectoine from L-aspartate 4-semialdehyde
Step 1 of 3: diaminobutyrate--2-oxoglutarate transaminase (EC 2.6.1.76). Genes: SAMN04487818_107142 (A0A1H9UBY6)
  L-2,4-diaminobutanoate + 2-oxoglutarate = L-aspartate 4-semialdehyde + L-glutamate [RHEA:11160]
Step 2 of 3: diaminobutyrate acetyltransferase (EC 2.3.1.178). Genes: ectA (SAMN04487818_107141, A0A1H9UCF1)
  L-2,4-diaminobutanoate + acetyl-CoA = (2S)-4-acetamido-2-aminobutanoate + CoA + H(+) [RHEA:16901]
Step 3 of 3: ectoine synthase (EC 4.2.1.108). Genes: ectC (SAMN04487818_107143, A0A1H9UCT8), SAMN04487818_113201 (A0A1H9X9M0)
  (2S)-4-acetamido-2-aminobutanoate = L-ectoine + H2O [RHEA:17281]
